Pathway: Valine, leucine and isoleucine degradation - Pseudomonas lundensis
KEGG pathway plq00280
Organism: Pseudomonas lundensis (Prokaryotes > Bacteria > other Gammaproteobacteria > Pseudomonas)
Genes are placed on KEGG's reference pathway by orthology. The organism may not use every step.
Class: Metabolism > Amino acid metabolism

[Leucine degradation, leucine => acetoacetate + acetyl-CoA (module M00036, partly present)]
1) L-Leucine <=> 4-Methyl-2-oxopentanoate. L-Leucine + 2-Oxoglutarate <=> 4-Methyl-2-oxopentanoate + L-Glutamate (R01090, EC 2.6.1.42). Catalysed by branched-chain amino acid aminotransferase: AA042_12355.
2) 4-Methyl-2-oxopentanoate + Enzyme N6-(lipoyl)lysine => [Dihydrolipoyllysine-residue (2-methylpropanoyl)transferase] S-(3-methylbutanoyl)dihydrolipoyllysine. 4-Methyl-2-oxopentanoate + Thiamin diphosphate <=> 3-Methyl-1-hydroxybutyl-ThPP + CO2 (R07601, EC 1.2.4.4). Catalysed by 2-oxoisovalerate dehydrogenase E1 component subunit alpha: AA042_01240; 2-oxoisovalerate dehydrogenase E1 component subunit beta: AA042_01245. Then: 3-Methyl-1-hydroxybutyl-ThPP + Enzyme N6-(lipoyl)lysine <=> [Dihydrolipoyllysine-residue (2-methylpropanoyl)transferase] S-(3-methylbutanoyl)dihydrolipoyllysine + Thiamin diphosphate (R07602, EC 1.2.4.4). Catalysed by 2-oxoisovalerate dehydrogenase E1 component subunit alpha: AA042_01240; 2-oxoisovalerate dehydrogenase E1 component subunit beta: AA042_01245.
3) [Dihydrolipoyllysine-residue (2-methylpropanoyl)transferase] S-(3-methylbutanoyl)dihydrolipoyllysine => 3-Methylbutanoyl-CoA + Enzyme N6-(dihydrolipoyl)lysine. Reaction R04097. No gene is listed for this step.
4) Enzyme N6-(dihydrolipoyl)lysine => Enzyme N6-(lipoyl)lysine. Enzyme N6-(dihydrolipoyl)lysine + NAD+ <=> Enzyme N6-(lipoyl)lysine + NADH + H+ (R07618, EC 1.8.1.4). Catalysed by dihydrolipoyl dehydrogenase: AA042_02280, AA042_01255.
5) From the product of step 3: 3-Methylbutanoyl-CoA => 3-Methylcrotonyl-CoA. 3-Methylbutanoyl-CoA + FAD <=> 3-Methylcrotonyl-CoA + FADH2 (R04095, EC 1.3.8.4, 1.3.8.7). Catalysed by acyl-CoA dehydrogenase: AA042_17395; isovaleryl-CoA dehydrogenase: AA042_17370.
6) 3-Methylcrotonyl-CoA => 3-Methylglutaconyl-CoA. ATP + 3-Methylcrotonyl-CoA + HCO3- <=> ADP + Orthophosphate + 3-Methylglutaconyl-CoA (R04138, EC 6.4.1.4). Catalysed by 3-methylcrotonyl-CoA carboxylase alpha subunit: AA042_17355; 3-methylcrotonyl-CoA carboxylase beta subunit: AA042_17365.
7) 3-Methylglutaconyl-CoA <=> (S)-3-Hydroxy-3-methylglutaryl-CoA. (S)-3-Hydroxy-3-methylglutaryl-CoA <=> 3-Methylglutaconyl-CoA + H2O (R02085, EC 4.2.1.18). Catalysed by methylglutaconyl-CoA hydratase: AA042_17360.
8) (S)-3-Hydroxy-3-methylglutaryl-CoA => Acetoacetate. (S)-3-Hydroxy-3-methylglutaryl-CoA <=> Acetyl-CoA + Acetoacetate (R01360, EC 4.1.3.4). Catalysed by hydroxymethylglutaryl-CoA lyase: AA042_17380.

[Further reactions]
3-Methyl-2-oxobutanoic acid + Thiamin diphosphate => 2-Methyl-1-hydroxypropyl-ThPP. 3-Methyl-2-oxobutanoic acid + Thiamin diphosphate <=> 2-Methyl-1-hydroxypropyl-ThPP + CO2 (R07599, EC 1.2.4.4). Catalysed by 2-oxoisovalerate dehydrogenase E1 component subunit alpha: AA042_01240; 2-oxoisovalerate dehydrogenase E1 component subunit beta: AA042_01245.
2-Methyl-1-hydroxypropyl-ThPP + Enzyme N6-(lipoyl)lysine <=> [Dihydrolipoyllysine-residue (2-methylpropanoyl)transferase] S-(2-methylpropanoyl)dihydrolipoyllysine + Thiamin diphosphate (R07600, EC 1.2.4.4). Catalysed by 2-oxoisovalerate dehydrogenase E1 component subunit alpha: AA042_01240; 2-oxoisovalerate dehydrogenase E1 component subunit beta: AA042_01245.
(S)-3-Methyl-2-oxopentanoic acid + Thiamin diphosphate => 2-Methyl-1-hydroxybutyl-ThPP. (S)-3-Methyl-2-oxopentanoic acid + Thiamin diphosphate <=> 2-Methyl-1-hydroxybutyl-ThPP + CO2 (R07603, EC 1.2.4.4). Catalysed by 2-oxoisovalerate dehydrogenase E1 component subunit alpha: AA042_01240; 2-oxoisovalerate dehydrogenase E1 component subunit beta: AA042_01245.
Enzyme N6-(lipoyl)lysine + 2-Methyl-1-hydroxybutyl-ThPP => [Dihydrolipoyllysine-residue (2-methylpropanoyl)transferase] S-(2-methylbutanoyl)dihydrolipoyllysine + Thiamin diphosphate. 2-Methyl-1-hydroxybutyl-ThPP + Enzyme N6-(lipoyl)lysine <=> [Dihydrolipoyllysine-residue (2-methylpropanoyl)transferase] S-(2-methylbutanoyl)dihydrolipoyllysine + Thiamin diphosphate (R07604, EC 1.2.4.4). Catalysed by 2-oxoisovalerate dehydrogenase E1 component subunit alpha: AA042_01240; 2-oxoisovalerate dehydrogenase E1 component subunit beta: AA042_01245.
(S)-2-Methylbutanoyl-CoA => 2-Methylbut-2-enoyl-CoA. (S)-2-Methylbutanoyl-CoA + Acceptor <=> 2-Methylbut-2-enoyl-CoA + Reduced acceptor (R03172, EC 1.3.8.1, 1.3.8.7). Catalysed by butyryl-CoA dehydrogenase: AA042_00275; acyl-CoA dehydrogenase: AA042_17395.
2-Methylbut-2-enoyl-CoA => (2S,3S)-3-Hydroxy-2-methylbutanoyl-CoA. (2S,3S)-3-Hydroxy-2-methylbutanoyl-CoA <=> 2-Methylbut-2-enoyl-CoA + H2O (R04204, EC 4.2.1.17). Catalysed by enoyl-CoA hydratase: AA042_00270; 3-hydroxyacyl-CoA dehydrogenase / enoyl-CoA hydratase / 3-hydroxybutyryl-CoA epimerase / enoyl-CoA isomerase: AA042_02990.
(2S,3S)-3-Hydroxy-2-methylbutanoyl-CoA <=> 2-Methylacetoacetyl-CoA. (2S,3S)-3-Hydroxy-2-methylbutanoyl-CoA + NAD+ <=> 2-Methylacetoacetyl-CoA + NADH + H+ (R04203, EC 1.1.1.35). Catalysed by 3-hydroxyacyl-CoA dehydrogenase / enoyl-CoA hydratase / 3-hydroxybutyryl-CoA epimerase / enoyl-CoA isomerase: AA042_02990.
2-Methylacetoacetyl-CoA => Propanoyl-CoA + Acetyl-CoA. Propanoyl-CoA + Acetyl-CoA <=> CoA + 2-Methylacetoacetyl-CoA (R00927, EC 2.3.1.16). Catalysed by acetyl-CoA acyltransferase: fadA (AA042_02985).
Acetyl-CoA <=> Acetoacetyl-CoA. 2 Acetyl-CoA <=> CoA + Acetoacetyl-CoA (R00238, EC 2.3.1.16, 2.3.1.9). Catalysed by acetyl-CoA C-acetyltransferase: AA042_00475, AA042_00455, AA042_00280, AA042_19370, AA042_13365, AA042_14065; acetyl-CoA acyltransferase: fadA.
2-Methylpropanoyl-CoA => 2-Methylprop-2-enoyl-CoA. 2-Methylpropanoyl-CoA + Acceptor <=> 2-Methylprop-2-enoyl-CoA + Reduced acceptor (R02661, EC 1.3.8.1, 1.3.8.7). Catalysed by butyryl-CoA dehydrogenase: AA042_00275; acyl-CoA dehydrogenase: AA042_17395.
2-Methylprop-2-enoyl-CoA => (S)-3-Hydroxyisobutyryl-CoA. 2-Methylprop-2-enoyl-CoA + H2O <=> (S)-3-Hydroxyisobutyryl-CoA (R04224, EC 4.2.1.17). Catalysed by enoyl-CoA hydratase: AA042_00270; 3-hydroxyacyl-CoA dehydrogenase / enoyl-CoA hydratase / 3-hydroxybutyryl-CoA epimerase / enoyl-CoA isomerase: AA042_02990.
3-Methylcrotonyl-CoA <=> 3-Hydroxyisovaleryl-CoA. 3-Hydroxyisovaleryl-CoA <=> 3-Methylcrotonyl-CoA + H2O (R04137, EC 4.2.1.17). Catalysed by enoyl-CoA hydratase: AA042_00270; 3-hydroxyacyl-CoA dehydrogenase / enoyl-CoA hydratase / 3-hydroxybutyryl-CoA epimerase / enoyl-CoA isomerase: AA042_02990.
Acetoacetate <=> Acetoacetyl-CoA. Succinyl-CoA + Acetoacetate <=> Succinate + Acetoacetyl-CoA (R00410, EC 2.8.3.5). Catalysed by 3-oxoacid CoA-transferase subunit A: AA042_04515; 3-oxoacid CoA-transferase subunit B: AA042_04510.
L-Valine <=> 3-Methyl-2-oxobutanoic acid. L-Valine + 2-Oxoglutarate <=> 3-Methyl-2-oxobutanoic acid + L-Glutamate (R01214, EC 2.6.1.42). Catalysed by branched-chain amino acid aminotransferase: AA042_12355.
2-Methyl-3-oxopropanoate => Propanoyl-CoA. 2-Methyl-3-oxopropanoate + CoA + NAD+ <=> Propanoyl-CoA + CO2 + NADH + H+ (R00922, EC 1.2.1.27). Catalysed by malonate-semialdehyde dehydrogenase (acetylating) / methylmalonate-semialdehyde dehydrogenase: AA042_00610, AA042_13470, AA042_13575.
L-Isoleucine <=> (S)-3-Methyl-2-oxopentanoic acid. L-Isoleucine + 2-Oxoglutarate <=> (S)-3-Methyl-2-oxopentanoic acid + L-Glutamate (R02199, EC 2.6.1.42). Catalysed by branched-chain amino acid aminotransferase: AA042_12355.
L-3-Aminoisobutanoate <=> (S)-Methylmalonate semialdehyde. L-Alanine + (S)-Methylmalonate semialdehyde <=> Pyruvate + L-3-Aminoisobutanoate (R04187, EC 2.6.1.18). Catalysed by beta-alanine--pyruvate transaminase: AA042_13465.
L-3-Aminoisobutanoate <=> (S)-Methylmalonate semialdehyde. L-3-Aminoisobutanoate + 2-Oxoglutarate <=> (S)-Methylmalonate semialdehyde + L-Glutamate (R04188, EC 2.6.1.22). Catalysed by 4-aminobutyrate aminotransferase / (S)-3-amino-2-methylpropionate transaminase / 5-aminovalerate transaminase: AA042_04960.
